Organism: Lunatimonas lonarensis. Proteins placed by automatic annotation (unreviewed entries).

Sub-pathway: L-alanine and anthranilate from L-kynurenine
Step 1 of 1: kynureninase (EC 3.7.1.3). Genes: kynU (ADIS_3835, R7ZNJ5)
  3-hydroxy-L-kynurenine + H2O = 3-hydroxyanthranilate + L-alanine + H(+) [RHEA:25143]
  L-kynurenine + H2O = anthranilate + L-alanine + H(+) [RHEA:16813]

Pathway: L-kynurenine degradation (amino-acid degradation) in Lunatimonas lonarensis.
